Organism: Musa acuminata
Source: MapMan bin assignment (PLAZA 5.0)

Genes assigned to this bin (1):
- Ma10_g02840

MapMan bin: RNA processing > pre-mRNA splicing > U2-type-intron-specific major spliceosome > U2 small nuclear ribonucleoprotein particle (snRNP) > splicing factor 3B complex > component SF3B1
Identifier: 16.2.1.2.4.1
Parent bin: RNA processing > pre-mRNA splicing > U2-type-intron-specific major spliceosome > U2 small nuclear ribonucleoprotein particle (snRNP) > splicing factor 3B complex
